# Protein biosynthesis > translation elongation > eEF2 mRNA-translocation factor activity > regulatory eEF2 diphthamide-modification > diphthamide biosynthesis protein (DPH1)

Organism: Cucumis sativus L.
Source: MapMan bin assignment (PLAZA 5.0)

Genes assigned to this bin (1):
- CsaV3_7G006110

Identifier: 17.5.2.2.1
Parent bin: Protein biosynthesis > translation elongation > eEF2 mRNA-translocation factor activity > regulatory eEF2 diphthamide-modification
